Pathway: Benzoate degradation - Brenneria nigrifluens
KEGG pathway bng00362
Organism: Brenneria nigrifluens (Prokaryotes > Bacteria > Enterobacteria > Brenneria)
Genes are placed on KEGG's reference pathway by orthology. The organism may not use every step.
Class: Metabolism > Xenobiotics biodegradation and metabolism

Reactions:
- 3-Oxoadipyl-CoA => Succinyl-CoA + Acetyl-CoA. Succinyl-CoA + Acetyl-CoA <=> CoA + 3-Oxoadipyl-CoA (R00829, EC 2.3.1.16). Catalysed by acetyl-CoA acyltransferase: fadI (EH206_06740), fadA (EH206_01120), EH206_14300.
- 3-Carboxy-cis,cis-muconate => 2-Carboxy-2,5-dihydro-5-oxofuran-2-acetate. 2-Carboxy-2,5-dihydro-5-oxofuran-2-acetate <=> 3-Carboxy-cis,cis-muconate (R03307, EC 5.5.1.2). Catalysed by 3-carboxy-cis,cis-muconate cycloisomerase: purB (EH206_03190).
- Parapyruvate => Pyruvate. Parapyruvate <=> 2 Pyruvate (R00008, EC 4.1.3.17). Catalysed by 4-hydroxy-4-methyl-2-oxoglutarate aldolase: EH206_11915.
- 3-Hydroxypimeloyl-CoA => 3-Oxopimeloyl-CoA. 3-Hydroxypimeloyl-CoA + NAD+ <=> 3-Oxopimeloyl-CoA + NADH + H+ (R05305, EC 1.1.1.35). Catalysed by 3-hydroxyacyl-CoA dehydrogenase / enoyl-CoA hydratase / 3-hydroxybutyryl-CoA epimerase: fadJ (EH206_06745); 3-hydroxyacyl-CoA dehydrogenase / enoyl-CoA hydratase / 3-hydroxybutyryl-CoA epimerase / enoyl-CoA isomerase: fadB (EH206_01125).
- 3-Oxopimeloyl-CoA => Glutaryl-CoA. 3-Oxopimeloyl-CoA + CoA <=> Glutaryl-CoA + Acetyl-CoA (R05586, EC 2.3.1.16). Catalysed by acetyl-CoA acyltransferase: fadI, fadA, EH206_14300.
- Crotonoyl-CoA => (S)-3-Hydroxybutanoyl-CoA. (S)-3-Hydroxybutanoyl-CoA <=> Crotonoyl-CoA + H2O (R03026, EC 4.2.1.17). Catalysed by 3-hydroxyacyl-CoA dehydrogenase / enoyl-CoA hydratase / 3-hydroxybutyryl-CoA epimerase: fadJ; 3-hydroxyacyl-CoA dehydrogenase / enoyl-CoA hydratase / 3-hydroxybutyryl-CoA epimerase / enoyl-CoA isomerase: fadB.
- Acetoacetyl-CoA => Acetyl-CoA. 2 Acetyl-CoA <=> CoA + Acetoacetyl-CoA (R00238, EC 2.3.1.16, 2.3.1.9). Catalysed by acetyl-CoA C-acetyltransferase: EH206_14300, EH206_16240, EH206_14280; acetyl-CoA acyltransferase: fadI, fadA, EH206_14300.
- 4-Carboxy-4-hydroxy-2-oxoadipate <=> Oxaloacetate + Pyruvate (R00350, EC 4.1.3.17). Catalysed by 4-hydroxy-4-methyl-2-oxoglutarate aldolase: EH206_11915.
